Pathway: Oxidative phosphorylation - Phragmites australis (common reed)
KEGG pathway paua00190
Organism: Phragmites australis (common reed) (Eukaryotes > Plants > Monocots > Grass family)
The steps and any description are KEGG's general ones. This genome's genes are matched to them by orthology.
Class: Metabolism > Energy metabolism

Reactions
Succinate + Quinone => Fumarate + Hydroquinone. Quinone + Succinate <=> Hydroquinone + Fumarate (R02164, EC 1.3.5.1). Catalysed by succinate dehydrogenase (ubiquinone) flavoprotein subunit: 133890585, 133892665; succinate dehydrogenase (ubiquinone) iron-sulfur subunit: 133895407, 133899540, 133902302; succinate dehydrogenase (ubiquinone) cytochrome b560 subunit: 133893459, 133923878.
Ubiquinone + NADH + H+ => Ubiquinol + NAD+. Ubiquinone + NADH + H+ + 4 H+ <=> Ubiquinol + NAD+ + 4 H+ (R11945, EC 7.1.1.2). Catalysed by NADH-ubiquinone oxidoreductase chain 3: 133897940; NADH dehydrogenase (ubiquinone) Fe-S protein 1: 133913159, 133915590; NADH dehydrogenase (ubiquinone) Fe-S protein 7: 133884724, 133908620, 133919530; NADH dehydrogenase (ubiquinone) Fe-S protein 8: 133913426, 133915361; NADH dehydrogenase (ubiquinone) flavoprotein 1: 133890134, 133892496; NADH dehydrogenase (ubiquinone) flavoprotein 2: 133885609, 133929188; NAD(P)H-quinone oxidoreductase subunit 5: 133906450.
Ubiquinone + Succinate <=> Ubiquinol + Fumarate (R13223, EC 1.3.5.1). Catalysed by succinate dehydrogenase (ubiquinone) flavoprotein subunit: 133890585, 133892665; succinate dehydrogenase (ubiquinone) iron-sulfur subunit: 133895407, 133899540, 133902302.

Other genes on the map
133889231: cytochrome b-c1 complex subunit Rieske, mitochondrial [K00411; EC 7.1.1.8]
133919002: cytochrome b-c1 complex subunit Rieske, mitochondrial-like [K00411; EC 7.1.1.8]
133922079: cytochrome b-c1 complex subunit Rieske, mitochondrial-like [K00411; EC 7.1.1.8]
133924122: cytochrome b-c1 complex subunit Rieske, mitochondrial-like [K00411; EC 7.1.1.8]
133899250: cytochrome c1-2, heme protein, mitochondrial-like [K00413]
133886147: ubiquinol-cytochrome c reductase subunit 6 [K00416]
133913591: cytochrome b-c1 complex subunit 7-like isoform X1 [K00417]
133884605: soluble inorganic pyrophosphatase 4 isoform X1 [K01507; EC 3.6.1.1]
133885525: soluble inorganic pyrophosphatase-like isoform X1 [K01507; EC 3.6.1.1]
133903519: soluble inorganic pyrophosphatase 1 [K01507; EC 3.6.1.1]
133907649: soluble inorganic pyrophosphatase 1-like [K01507; EC 3.6.1.1]
133919619: soluble inorganic pyrophosphatase isoform X1 [K01507; EC 3.6.1.1]
133919882: soluble inorganic pyrophosphatase 6, chloroplastic-like [K01507; EC 3.6.1.1]
133921134: soluble inorganic pyrophosphatase 6, chloroplastic-like [K01507; EC 3.6.1.1]
133921430: soluble inorganic pyrophosphatase-like isoform X1 [K01507; EC 3.6.1.1]
133925315: soluble inorganic pyrophosphatase [K01507; EC 3.6.1.1]
133928296: soluble inorganic pyrophosphatase 4-like [K01507; EC 3.6.1.1]
133928955: soluble inorganic pyrophosphatase-like [K01507; EC 3.6.1.1]
133929842: soluble inorganic pyrophosphatase 4-like [K01507; EC 3.6.1.1]
133883372: plasma membrane ATPase 4-like isoform X1 [K01535; EC 7.1.2.1]
133888238: plasma membrane ATPase-like [K01535; EC 7.1.2.1]
133891361: plasma membrane ATPase 1-like [K01535; EC 7.1.2.1]
133895586: plasma membrane ATPase-like isoform X1 [K01535; EC 7.1.2.1]
133899152: plasma membrane ATPase-like isoform X1 [K01535; EC 7.1.2.1]
133904449: plasma membrane ATPase 1 [K01535; EC 7.1.2.1]
133905911: plasma membrane ATPase 3-like [K01535; EC 7.1.2.1]
133910864: plasma membrane ATPase-like [K01535; EC 7.1.2.1]
133910918: ATPase 10, plasma membrane-type-like [K01535; EC 7.1.2.1]
133913059: plasma membrane ATPase 1-like [K01535; EC 7.1.2.1]
133917131: ATPase 9, plasma membrane-type-like isoform X1 [K01535; EC 7.1.2.1]
133917159: plasma membrane ATPase 1-like [K01535; EC 7.1.2.1]
133919999: ATPase 8, plasma membrane-type-like [K01535; EC 7.1.2.1]
133921014: ATPase 8, plasma membrane-type-like isoform X1 [K01535; EC 7.1.2.1]
133925142: plasma membrane ATPase [K01535; EC 7.1.2.1]
133919810: ATP synthase delta chain, chloroplastic [K02113]
133928609: F-type H+-transporting ATPase subunit alpha [K02132]
133884808: ATP synthase subunit beta, mitochondrial [K02133; EC 7.1.2.2]
133908500: ATP synthase subunit beta, mitochondrial-like [K02133; EC 7.1.2.2]
133918231: ATP synthase subunit beta, mitochondrial-like [K02133; EC 7.1.2.2]
133929366: ATP synthase subunit beta, mitochondrial-like [K02133; EC 7.1.2.2]
133930800: uncharacterized protein LOC133930800 [K02133; EC 7.1.2.2]
133893176: ATP synthase subunit delta', mitochondrial-like [K02134]
133899595: F-type H+-transporting ATPase subunit epsilon [K02135]
133884725: uncharacterized protein LOC133884725 [K02140]
133915242: uncharacterized protein LOC133915242 [K02140]
133892723: probable V-type proton ATPase subunit H [K02144]
133918463: V-type proton ATPase catalytic subunit A-like [K02145; EC 7.1.2.2]
133922574: V-type proton ATPase catalytic subunit A isoform X1 [K02145; EC 7.1.2.2]
133887614: V-type proton ATPase subunit D-like [K02149]
133925090: V-type proton ATPase subunit D-like [K02149]
133924347: V-type proton ATPase subunit E-like [K02150]
133889156: V-type proton ATPase subunit G1-like [K02152]
133891806: V-type proton ATPase subunit G1-like [K02152]
133892522: V-type proton ATPase subunit G1-like [K02152]
133926151: V-type proton ATPase subunit e1-like [K02153]
133930942: V-type proton ATPase subunit e1-like [K02153]
133922007: V-type proton ATPase 16 kDa proteolipid subunit-like [K02155]
133928267: V-type proton ATPase 16 kDa proteolipid subunit-like [K02155]
133903469: protoheme IX farnesyltransferase, mitochondrial-like [K02257; EC 2.5.1.141]
133913286: protoheme IX farnesyltransferase, mitochondrial-like isoform X1 [K02257; EC 2.5.1.141]
133895681: cytochrome c oxidase assembly protein COX15-like [K02259; EC 1.17.99.9]
133899589: cytochrome c oxidase assembly protein COX15-like [K02259; EC 1.17.99.9]
133926214: putative cytochrome c oxidase subunit 5b-like [K02265]
133913418: cytochrome c oxidase subunit 6a, mitochondrial-like [K02266]
133919270: cytochrome c oxidase subunit 6b-3-like [K02267]
133890661: internal alternative NAD(P)H-ubiquinone oxidoreductase A1, mitochondrial-like [K03885; EC 1.6.5.9]
133899392: external alternative NAD(P)H-ubiquinone oxidoreductase B2, mitochondrial-like [K03885; EC 1.6.5.9]
133909061: internal alternative NAD(P)H-ubiquinone oxidoreductase A1, mitochondrial-like [K03885; EC 1.6.5.9]
133910114: external alternative NAD(P)H-ubiquinone oxidoreductase B3, mitochondrial-like [K03885; EC 1.6.5.9]
133923761: internal alternative NAD(P)H-ubiquinone oxidoreductase A1, mitochondrial-like [K03885; EC 1.6.5.9]
133927256: external alternative NAD(P)H-ubiquinone oxidoreductase B1, mitochondrial-like [K03885; EC 1.6.5.9]
133892566: NADH dehydrogenase (ubiquinone) Fe-S protein 4 [K03937]
133896435: NADH dehydrogenase (ubiquinone) Fe-S protein 6 [K03939]
133889560: NADH dehydrogenase (ubiquinone) 1 alpha subcomplex subunit 2 [K03946]
133901501: NADH dehydrogenase [ubiquinone] 1 alpha subcomplex subunit 6-like [K03950]
133912185: NADH dehydrogenase [ubiquinone] 1 alpha subcomplex subunit 6-like [K03950]
133912283: NADH dehydrogenase [ubiquinone] 1 alpha subcomplex subunit 8-B-like [K03952]
133891647: acyl carrier protein 1, mitochondrial-like [K03955]
133892889: acyl carrier protein 1, mitochondrial-like [K03955]
133916099: acyl carrier protein 2, mitochondrial-like [K03955]
133907892: NADH dehydrogenase [ubiquinone] 1 beta subcomplex subunit 10-B-like [K03966]
133889726: cytochrome c [K08738]
133923725: cytochrome c-like [K08738]
